Pathway: Toluene degradation - Pseudomonas asgharzadehiana
KEGG pathway pasg00623
Organism: Pseudomonas asgharzadehiana (Prokaryotes > Bacteria > other Gammaproteobacteria > Pseudomonas)
Projected from a reference pathway through KEGG orthologs, so not all of it need apply to this organism.
Class: Metabolism > Xenobiotics biodegradation and metabolism

Reactions:
  Benzaldehyde => Benzoate. Benzaldehyde + NAD+ + H2O <=> Benzoate + NADH + H+ (R01419, EC 1.2.1.28). Catalysed by benzaldehyde dehydrogenase (NAD): KSS96_11805.
  3-Hydroxybenzaldehyde => 3-Hydroxybenzoate. 3-Hydroxybenzaldehyde + NAD+ + H2O <=> 3-Hydroxybenzoate + NADH + H+ (R07667, EC 1.2.1.28). Catalysed by benzaldehyde dehydrogenase (NAD): KSS96_11805.
  4-Hydroxybenzaldehyde => 4-Hydroxybenzoate. 4-Hydroxybenzaldehyde + NAD+ + H2O <=> 4-Hydroxybenzoate + NADH + H+ (R01293, EC 1.2.1.28). Catalysed by benzaldehyde dehydrogenase (NAD): KSS96_11805.
  4-Hydroxybenzaldehyde => 4-Hydroxybenzoate. 4-Hydroxybenzaldehyde + NADP+ + H2O <=> 4-Hydroxybenzoate + NADPH + H+ (R01294, EC 1.2.1.96). Catalysed by 4-hydroxybenzaldehyde dehydrogenase (NADP+): KSS96_11230.
  4-Methylcatechol => 3-Methyl-cis,cis-hexadienedioate. 4-Methylcatechol + Oxygen <=> 3-Methyl-cis,cis-hexadienedioate (R05299, EC 1.13.11.1). Catalysed by catechol 1,2-dioxygenase: catA (KSS96_24035).
  3-Methyl-cis,cis-hexadienedioate => 4-Methylmuconolactone. 4-Methylmuconolactone <=> 3-Methyl-cis,cis-hexadienedioate (R05300, EC 5.5.1.1). Catalysed by muconate cycloisomerase: KSS96_24045.
  3-Methyl-cis,cis-hexadienedioate <=> 3-Methylmuconolactone (R09229, EC 5.5.1.1). Catalysed by muconate cycloisomerase: KSS96_24045.
  3-Chloro-2-methyldienelactone => 3-Chloro-2-methylmaleylacetate. 3-Chloro-2-methyldienelactone + H2O <=> 3-Chloro-2-methylmaleylacetate (R09220, EC 3.1.1.45). Catalysed by carboxymethylenebutenolidase: KSS96_13715.
  2-Chloro-5-methyl-cis-dienelactone => 2-Chloro-5-methylmaleylacetate. 2-Chloro-5-methyl-cis-dienelactone + H2O <=> 2-Chloro-5-methylmaleylacetate (R09222, EC 3.1.1.45). Catalysed by carboxymethylenebutenolidase: KSS96_13715.
  4-Hydroxy-3-methylbenzaldehyde => 4-Hydroxy-3-methylbenzoate. 4-Hydroxy-3-methylbenzaldehyde + NADP+ + H2O <=> 4-Hydroxy-3-methylbenzoate + NADPH + H+ (R11195, EC 1.2.1.96). Catalysed by 4-hydroxybenzaldehyde dehydrogenase (NADP+): KSS96_11230.
